Flagellar assembly - Streptomyces finlayi
KEGG pathway sfiy02040
Organism: Streptomyces finlayi (Prokaryotes > Bacteria > Actinomycetota > Streptomyces)
Derived from the reference map by orthology, which does not show that the pathway is active here.
Class: Cellular Processes > Cell motility

## Genes
F0344_03470: sigma-70 family RNA polymerase sigma factor [K03086]
F0344_07025: RNA polymerase sigma factor [K03086]
F0344_25560: sigma-70 family RNA polymerase sigma factor [K03086]
whiG (F0344_08705): RNA polymerase sigma factor WhiG [K02405]
